Organism: Marinobacter nanhaiticus D15-8W. Proteins placed by automatic annotation (unreviewed entries).

Sub-pathway: FAD from FMN
Step 1 of 1: FAD synthase (EC 2.7.7.2); riboflavin kinase (EC 2.7.1.26). Genes: J057_14590 (N6WUX4)
  FMN + ATP + H(+) = FAD + diphosphate [RHEA:17237]
  riboflavin + ATP = FMN + ADP + H(+) [RHEA:14357]

Pathway: FAD biosynthesis (cofactor biosynthesis) in Marinobacter nanhaiticus D15-8W.
